Organism: Flavobacterium piscinae. Proteins placed by automatic annotation (unreviewed entries).

Member: UDP-glucose--hexose-1-phosphate uridylyltransferase (EC 2.7.7.12). Genes: EQG68_09685 (A0A4Q1KNY2)
  alpha-D-galactose 1-phosphate + UDP-alpha-D-glucose = alpha-D-glucose 1-phosphate + UDP-alpha-D-galactose [RHEA:13989]
Member: UDP-glucose 4-epimerase (EC 5.1.3.2). Genes: galE (EQG68_12360, A0A4Q1KJ23)
  UDP-alpha-D-glucose = UDP-alpha-D-galactose [RHEA:22168]

Pathway: galactose metabolism (carbohydrate metabolism) in Flavobacterium piscinae.
